D-ribose degradation in Cynoglossus semilaevis

Class: Carbohydrate metabolism. Proteins placed by automatic annotation (unreviewed entries).

Sub-pathway: D-ribose 5-phosphate from beta-D-ribopyranose
Step 2 of 2: ribokinase (EC 2.7.1.15). Genes: RBKS (A0A3P8UPS6)
  D-ribose + ATP = D-ribose 5-phosphate + ADP + H(+) [RHEA:13697]
